Organism: Arenimonas composti TR7-09 = DSM 18010. Proteins placed by automatic annotation (unreviewed entries).

Sub-pathway: (S)-tetrahydrodipicolinate from L-aspartate
Step 2 of 4: aspartate-semialdehyde dehydrogenase (EC 1.2.1.11). Genes: asd (P873_09320, A0A091BDX8)
  L-aspartate 4-semialdehyde + phosphate + NADP(+) = 4-phospho-L-aspartate + NADPH + H(+) [RHEA:24284]
Step 3 of 4: 4-hydroxy-tetrahydrodipicolinate synthase (EC 4.3.3.7). Genes: dapA (P873_12930, A0A091B8M7)
  L-aspartate 4-semialdehyde + pyruvate = (2S,4S)-4-hydroxy-2,3,4,5-tetrahydrodipicolinate + H2O + H(+) [RHEA:34171]
Step 4 of 4: 4-hydroxy-tetrahydrodipicolinate reductase (EC 1.17.1.8). Genes: dapB (P873_00145, A0A091BJ19)
  (S)-2,3,4,5-tetrahydrodipicolinate + NADP(+) + H2O = (2S,4S)-4-hydroxy-2,3,4,5-tetrahydrodipicolinate + NADPH + H(+) [RHEA:35331]
  (S)-2,3,4,5-tetrahydrodipicolinate + NAD(+) + H2O = (2S,4S)-4-hydroxy-2,3,4,5-tetrahydrodipicolinate + NADH + H(+) [RHEA:35323]

Sub-pathway: LL-2,6-diaminopimelate from (S)-tetrahydrodipicolinate (succinylase route)
Step 1 of 3: 2,3,4,5-tetrahydropyridine-2,6-dicarboxylate N-succinyltransferase (EC 2.3.1.117). Genes: dapD (P873_09095, A0A091BAX2)
  (S)-2,3,4,5-tetrahydrodipicolinate + succinyl-CoA + H2O = (S)-2-succinylamino-6-oxoheptanedioate + CoA [RHEA:17325]
Step 3 of 3: succinyl-diaminopimelate desuccinylase (EC 3.5.1.18). Genes: dapE (P873_09110, A0A091BZA3)
  N-succinyl-(2S,6S)-2,6-diaminopimelate + H2O = (2S,6S)-2,6-diaminopimelate + succinate [RHEA:22608]

Sub-pathway: DL-2,6-diaminopimelate from LL-2,6-diaminopimelate
Step 1 of 1: diaminopimelate epimerase (EC 5.1.1.7). Genes: dapF (P873_08885, A0A091BE63)
  (2S,6S)-2,6-diaminopimelate = meso-2,6-diaminopimelate [RHEA:15393]

Not placed at a step:
Other members. Genes: P873_04695 (A0A091BEB2)

Pathway: L-lysine biosynthesis via DAP pathway (amino-acid biosynthesis) in Arenimonas composti TR7-09 = DSM 18010.
